Organism: Salix purpurea
Source: PlantRegMap (part 1 of 3)
Method: promoter scan with the factor's binding motif, no further support

Genes with the motif in their promoter (3631):
SapurV1A.0361s0260, SapurV1A.0126s0310, SapurV1A.0080s0010, SapurV1A.0139s0370, SapurV1A.0276s0290, SapurV1A.0647s0060, SapurV1A.0016s0350, SapurV1A.1737s0020, SapurV1A.0127s0110, SapurV1A.1959s0020, SapurV1A.0004s0220, SapurV1A.0066s0120, SapurV1A.0185s0220, SapurV1A.0346s0050, SapurV1A.0152s0500, SapurV1A.0254s0050, SapurV1A.1383s0130, SapurV1A.0106s0490, SapurV1A.0769s0130, SapurV1A.0971s0070, SapurV1A.0896s0010, SapurV1A.0707s0030, SapurV1A.3746s0010, SapurV1A.1372s0020, SapurV1A.0070s0280,
SapurV1A.0127s0180, SapurV1A.0784s0080, SapurV1A.0836s0010, SapurV1A.0229s0270, SapurV1A.0283s0270, SapurV1A.1662s0040, SapurV1A.0665s0020, SapurV1A.0253s0020, SapurV1A.3719s0010, SapurV1A.0032s0520, SapurV1A.0102s0220, SapurV1A.0047s0280, SapurV1A.0025s0290, SapurV1A.0691s0070, SapurV1A.0243s0150, SapurV1A.0839s0020, SapurV1A.0477s0180, SapurV1A.0016s0050, SapurV1A.0093s0340, SapurV1A.1387s0080, SapurV1A.0734s0140, SapurV1A.0054s0330, SapurV1A.1365s0110, SapurV1A.0308s0210, SapurV1A.0157s0150,
SapurV1A.0716s0150, SapurV1A.0165s0050, SapurV1A.0476s0020, SapurV1A.0003s0180, SapurV1A.0022s0490, SapurV1A.0176s0370, SapurV1A.0561s0020, SapurV1A.0163s0230, SapurV1A.0006s0250, SapurV1A.0136s0430, SapurV1A.0869s0040, SapurV1A.3800s0010, SapurV1A.0088s0360, SapurV1A.0015s0710, SapurV1A.0361s0090, SapurV1A.0958s0050, SapurV1A.0088s0520, SapurV1A.0494s0130, SapurV1A.1574s0020, SapurV1A.2078s0010, SapurV1A.0001s0500, SapurV1A.1947s0020, SapurV1A.0287s0320, SapurV1A.0001s1660, SapurV1A.0060s0170,
SapurV1A.2239s0010, SapurV1A.0154s0130, SapurV1A.0074s0130, SapurV1A.0043s0280, SapurV1A.3187s0010, SapurV1A.1290s0100, SapurV1A.0609s0150, SapurV1A.1158s0050, SapurV1A.0029s0660, SapurV1A.0506s0120, SapurV1A.0999s0060, SapurV1A.0210s0240, SapurV1A.2259s0020, SapurV1A.0316s0250, SapurV1A.0345s0310, SapurV1A.0772s0160, SapurV1A.0023s0440, SapurV1A.0357s0090, SapurV1A.0309s0250, SapurV1A.0633s0230, SapurV1A.0178s0050, SapurV1A.3088s0030, SapurV1A.0168s0050, SapurV1A.0003s1030, SapurV1A.0953s0070,
SapurV1A.0532s0150, SapurV1A.0476s0040, SapurV1A.0396s0170, SapurV1A.0309s0230, SapurV1A.0839s0110, SapurV1A.1486s0120, SapurV1A.0854s0090, SapurV1A.0279s0240, SapurV1A.1412s0110, SapurV1A.3551s0010, SapurV1A.0114s0390, SapurV1A.0083s0020, SapurV1A.0053s0010, SapurV1A.0082s0480, SapurV1A.0001s1080, SapurV1A.1742s0030, SapurV1A.0192s0220, SapurV1A.1213s0040, SapurV1A.0971s0080, SapurV1A.0933s0210, SapurV1A.0117s0500, SapurV1A.1310s0030, SapurV1A.0068s0100, SapurV1A.2707s0010, SapurV1A.5043s0010,
SapurV1A.0070s0920, SapurV1A.0273s0160, SapurV1A.0014s0830, SapurV1A.1028s0030, SapurV1A.1581s0080, SapurV1A.0847s0040, SapurV1A.0042s0180, SapurV1A.0013s0070, SapurV1A.0139s0380, SapurV1A.0098s0160, SapurV1A.0335s0030, SapurV1A.0894s0180, SapurV1A.0312s0230, SapurV1A.0969s0040, SapurV1A.1149s0010, SapurV1A.0442s0240, SapurV1A.0364s0050, SapurV1A.0147s0330, SapurV1A.1081s0020, SapurV1A.0142s0410, SapurV1A.0146s0020, SapurV1A.1318s0010, SapurV1A.0016s1240, SapurV1A.0170s0090, SapurV1A.0409s0060,
SapurV1A.3044s0010, SapurV1A.0665s0030, SapurV1A.0233s0020, SapurV1A.3377s0010, SapurV1A.1172s0080, SapurV1A.0095s0210, SapurV1A.0537s0170, SapurV1A.0144s0310, SapurV1A.0411s0090, SapurV1A.1190s0100, SapurV1A.1092s0100, SapurV1A.1178s0080, SapurV1A.3362s0020, SapurV1A.0188s0310, SapurV1A.0169s0120, SapurV1A.0937s0100, SapurV1A.0112s0100, SapurV1A.1243s0060, SapurV1A.1289s0030, SapurV1A.0036s0390, SapurV1A.1029s0030, SapurV1A.0166s0290, SapurV1A.1167s0040, SapurV1A.0660s0040, SapurV1A.1134s0050,
SapurV1A.5012s0010, SapurV1A.0324s0170, SapurV1A.0183s0280, SapurV1A.0285s0190, SapurV1A.1562s0070, SapurV1A.1326s0050, SapurV1A.0158s0490, SapurV1A.0708s0130, SapurV1A.1901s0050, SapurV1A.0856s0090, SapurV1A.0057s0290, SapurV1A.0964s0020, SapurV1A.0650s0070, SapurV1A.0053s0330, SapurV1A.0001s2450, SapurV1A.0226s0060, SapurV1A.0891s0010, SapurV1A.5954s0010, SapurV1A.0016s0420, SapurV1A.0050s0110, SapurV1A.0221s0160, SapurV1A.1636s0050, SapurV1A.1573s0060, SapurV1A.0060s0120, SapurV1A.0168s0300,
SapurV1A.0206s0410, SapurV1A.1326s0060, SapurV1A.7810s0010, SapurV1A.3819s0010, SapurV1A.0951s0070, SapurV1A.2718s0010, SapurV1A.0657s0070, SapurV1A.0559s0090, SapurV1A.0071s0020, SapurV1A.0949s0130, SapurV1A.0016s0660, SapurV1A.0057s0370, SapurV1A.0021s0870, SapurV1A.0287s0140, SapurV1A.0516s0100, SapurV1A.0072s0300, SapurV1A.0011s0070, SapurV1A.0003s0970, SapurV1A.0087s0170, SapurV1A.0100s0250, SapurV1A.1285s0100, SapurV1A.0056s0380, SapurV1A.0629s0040, SapurV1A.0302s0090, SapurV1A.0080s0100,
SapurV1A.3773s0010, SapurV1A.0910s0140, SapurV1A.0498s0260, SapurV1A.1780s0040, SapurV1A.0196s0200, SapurV1A.2173s0020, SapurV1A.0645s0120, SapurV1A.2188s0030, SapurV1A.3406s0040, SapurV1A.0124s0580, SapurV1A.0128s0010, SapurV1A.0399s0230, SapurV1A.0559s0250, SapurV1A.1086s0100, SapurV1A.0635s0180, SapurV1A.1477s0030, SapurV1A.0275s0070, SapurV1A.0218s0060, SapurV1A.0019s1090, SapurV1A.1580s0020, SapurV1A.0023s0920, SapurV1A.0307s0230, SapurV1A.1239s0040, SapurV1A.0077s0290, SapurV1A.1009s0090,
SapurV1A.0174s0130, SapurV1A.0283s0280, SapurV1A.2534s0020, SapurV1A.0419s0270, SapurV1A.0450s0080, SapurV1A.0401s0120, SapurV1A.0140s0290, SapurV1A.0475s0070, SapurV1A.0006s1190, SapurV1A.5927s0010, SapurV1A.0006s1170, SapurV1A.0532s0040, SapurV1A.1968s0060, SapurV1A.2003s0070, SapurV1A.0299s0340, SapurV1A.1151s0120, SapurV1A.0307s0110, SapurV1A.2778s0040, SapurV1A.0005s0290, SapurV1A.0511s0110, SapurV1A.0037s0030, SapurV1A.0502s0210, SapurV1A.2815s0020, SapurV1A.0005s1320, SapurV1A.0317s0150,
SapurV1A.1504s0030, SapurV1A.0520s0080, SapurV1A.0027s0870, SapurV1A.0173s0070, SapurV1A.0659s0050, SapurV1A.2148s0030, SapurV1A.1153s0020, SapurV1A.0159s0330, SapurV1A.0798s0080, SapurV1A.0088s0480, SapurV1A.0273s0190, SapurV1A.1124s0160, SapurV1A.1095s0010, SapurV1A.2908s0010, SapurV1A.1026s0020, SapurV1A.0099s0200, SapurV1A.2368s0040, SapurV1A.0015s0210, SapurV1A.1358s0010, SapurV1A.4427s0010, SapurV1A.0487s0190, SapurV1A.0218s0100, SapurV1A.0071s0240, SapurV1A.1254s0080, SapurV1A.0144s0190,
SapurV1A.2184s0020, SapurV1A.0042s0380, SapurV1A.0060s0310, SapurV1A.3903s0020, SapurV1A.0323s0120, SapurV1A.0274s0190, SapurV1A.0001s0490, SapurV1A.3385s0010, SapurV1A.0552s0050, SapurV1A.1041s0040, SapurV1A.3869s0010, SapurV1A.0045s0620, SapurV1A.0318s0070, SapurV1A.0067s0240, SapurV1A.5416s0010, SapurV1A.0089s0360, SapurV1A.0449s0140, SapurV1A.0229s0370, SapurV1A.0373s0050, SapurV1A.1034s0040, SapurV1A.0442s0340, SapurV1A.0471s0060, SapurV1A.1260s0020, SapurV1A.0015s0670, SapurV1A.1555s0030,
SapurV1A.0087s0280, SapurV1A.1331s0050, SapurV1A.0076s0510, SapurV1A.1444s0040, SapurV1A.1469s0080, SapurV1A.1387s0010, SapurV1A.0323s0140, SapurV1A.0051s0490, SapurV1A.0220s0380, SapurV1A.0662s0020, SapurV1A.0001s1970, SapurV1A.1672s0010, SapurV1A.3614s0010, SapurV1A.0618s0040, SapurV1A.0028s0460, SapurV1A.0055s0370, SapurV1A.0029s0310, SapurV1A.0895s0030, SapurV1A.0056s0180, SapurV1A.1561s0070, SapurV1A.0555s0040, SapurV1A.0119s0140, SapurV1A.0287s0080, SapurV1A.0263s0390, SapurV1A.1429s0040,
SapurV1A.0312s0190, SapurV1A.0739s0040, SapurV1A.0492s0110, SapurV1A.0575s0170, SapurV1A.1233s0060, SapurV1A.0822s0060, SapurV1A.0595s0060, SapurV1A.0468s0160, SapurV1A.0942s0090, SapurV1A.0545s0080, SapurV1A.0293s0070, SapurV1A.2027s0020, SapurV1A.2194s0010, SapurV1A.0729s0270, SapurV1A.1776s0030, SapurV1A.0535s0070, SapurV1A.0399s0010, SapurV1A.1647s0010, SapurV1A.0521s0150, SapurV1A.0006s0090, SapurV1A.0055s0360, SapurV1A.5012s0020, SapurV1A.4547s0010, SapurV1A.0890s0030, SapurV1A.0700s0100,
SapurV1A.0301s0130, SapurV1A.0338s0330, SapurV1A.1866s0020, SapurV1A.1543s0010, SapurV1A.0196s0040, SapurV1A.1409s0070, SapurV1A.2081s0020, SapurV1A.0047s0150, SapurV1A.2134s0030, SapurV1A.0001s0230, SapurV1A.0003s0200, SapurV1A.0005s0210, SapurV1A.0671s0090, SapurV1A.0786s0050, SapurV1A.4612s0010, SapurV1A.0449s0300, SapurV1A.0181s0280, SapurV1A.0744s0200, SapurV1A.0017s0800, SapurV1A.0079s0540, SapurV1A.0010s0180, SapurV1A.0036s0870, SapurV1A.0020s0250, SapurV1A.0021s0680, SapurV1A.0233s0010,
SapurV1A.0193s0040, SapurV1A.0016s1210, SapurV1A.1318s0030, SapurV1A.2641s0040, SapurV1A.0577s0260, SapurV1A.0494s0110, SapurV1A.0911s0090, SapurV1A.1573s0070, SapurV1A.0333s0080, SapurV1A.0146s0200, SapurV1A.0312s0130, SapurV1A.0111s0230, SapurV1A.0126s0230, SapurV1A.0379s0070, SapurV1A.0469s0160, SapurV1A.0045s0220, SapurV1A.1377s0030, SapurV1A.4993s0010, SapurV1A.1628s0010, SapurV1A.0033s0170, SapurV1A.0078s0230, SapurV1A.0153s0420, SapurV1A.0537s0090, SapurV1A.0268s0270, SapurV1A.0359s0260,
SapurV1A.0085s0220, SapurV1A.0794s0070, SapurV1A.0095s0230, SapurV1A.4836s0010, SapurV1A.1322s0020, SapurV1A.0766s0090, SapurV1A.0032s0310, SapurV1A.1166s0030, SapurV1A.0001s1960, SapurV1A.0048s0520, SapurV1A.0949s0110, SapurV1A.0951s0040, SapurV1A.0468s0110, SapurV1A.0029s0550, SapurV1A.0317s0040, SapurV1A.0372s0200, SapurV1A.0094s0470, SapurV1A.3084s0010, SapurV1A.0058s0250, SapurV1A.0342s0190, SapurV1A.1135s0090, SapurV1A.0035s0170, SapurV1A.1486s0080, SapurV1A.1363s0020, SapurV1A.0165s0230,
SapurV1A.0604s0210, SapurV1A.0269s0240, SapurV1A.0376s0100, SapurV1A.0165s0020, SapurV1A.1342s0060, SapurV1A.0410s0180, SapurV1A.0068s0760, SapurV1A.0396s0090, SapurV1A.1617s0060, SapurV1A.1015s0020, SapurV1A.0093s0530, SapurV1A.0841s0160, SapurV1A.0105s0310, SapurV1A.0325s0190, SapurV1A.0072s0010, SapurV1A.0826s0020, SapurV1A.0310s0220, SapurV1A.0395s0250, SapurV1A.0013s0480, SapurV1A.0308s0180, SapurV1A.0522s0080, SapurV1A.0551s0050, SapurV1A.0376s0210, SapurV1A.1438s0050, SapurV1A.0900s0050,
SapurV1A.0273s0050, SapurV1A.0072s0450, SapurV1A.0403s0070, SapurV1A.2516s0040, SapurV1A.0501s0100, SapurV1A.0179s0240, SapurV1A.1173s0110, SapurV1A.0022s0600, SapurV1A.3239s0020, SapurV1A.0978s0060, SapurV1A.0576s0040, SapurV1A.1315s0010, SapurV1A.0379s0220, SapurV1A.0072s0700, SapurV1A.0042s0230, SapurV1A.0971s0160, SapurV1A.0699s0270, SapurV1A.0042s0780, SapurV1A.0052s0670, SapurV1A.0124s0300, SapurV1A.0523s0020, SapurV1A.0124s0250, SapurV1A.0917s0120, SapurV1A.0076s0590, SapurV1A.0270s0120,
SapurV1A.1875s0030, SapurV1A.0090s0850, SapurV1A.0283s0230, SapurV1A.1258s0140, SapurV1A.0345s0080, SapurV1A.0004s1140, SapurV1A.1424s0010, SapurV1A.1119s0010, SapurV1A.1088s0060, SapurV1A.1615s0030, SapurV1A.1590s0040, SapurV1A.0155s0380, SapurV1A.3742s0010, SapurV1A.0879s0020, SapurV1A.0533s0130, SapurV1A.1171s0150, SapurV1A.0180s0340, SapurV1A.0113s0180, SapurV1A.0317s0070, SapurV1A.0033s0390, SapurV1A.0225s0250, SapurV1A.0289s0210, SapurV1A.0661s0180, SapurV1A.0006s1040, SapurV1A.0185s0320,
SapurV1A.0204s0080, SapurV1A.0710s0090, SapurV1A.0243s0030, SapurV1A.0013s1020, SapurV1A.0059s0390, SapurV1A.5261s0010, SapurV1A.0398s0100, SapurV1A.0225s0220, SapurV1A.0299s0110, SapurV1A.0141s0200, SapurV1A.0009s0200, SapurV1A.2549s0010, SapurV1A.1356s0010, SapurV1A.0522s0020, SapurV1A.0595s0030, SapurV1A.0064s0200, SapurV1A.0232s0090, SapurV1A.0281s0300, SapurV1A.0223s0390, SapurV1A.0392s0310, SapurV1A.0272s0190, SapurV1A.0144s0320, SapurV1A.0130s0310, SapurV1A.0081s0570, SapurV1A.0679s0100,
SapurV1A.0378s0040, SapurV1A.2560s0010, SapurV1A.0557s0240, SapurV1A.0045s0110, SapurV1A.3089s0030, SapurV1A.0770s0090, SapurV1A.0369s0360, SapurV1A.1458s0070, SapurV1A.0598s0010, SapurV1A.0613s0180, SapurV1A.1192s0020, SapurV1A.0467s0040, SapurV1A.0072s0240, SapurV1A.0034s0810, SapurV1A.0056s0040, SapurV1A.0033s0550, SapurV1A.0574s0250, SapurV1A.0779s0020, SapurV1A.0164s0450, SapurV1A.0505s0120, SapurV1A.0010s0710, SapurV1A.0385s0120, SapurV1A.0013s0240, SapurV1A.1073s0040, SapurV1A.0294s0180,
SapurV1A.0798s0110, SapurV1A.0768s0180, SapurV1A.0902s0120, SapurV1A.0006s1360, SapurV1A.0233s0320, SapurV1A.0023s0780, SapurV1A.0019s0980, SapurV1A.0068s0770, SapurV1A.0593s0140, SapurV1A.0470s0240, SapurV1A.0665s0060, SapurV1A.0352s0100, SapurV1A.0439s0290, SapurV1A.0005s0870, SapurV1A.0199s0030, SapurV1A.0418s0300, SapurV1A.0021s0590, SapurV1A.0069s0110, SapurV1A.0123s0160, SapurV1A.1250s0010, SapurV1A.0697s0040, SapurV1A.0314s0180, SapurV1A.0001s1410, SapurV1A.0672s0030, SapurV1A.0158s0250,
SapurV1A.0249s0250, SapurV1A.0353s0200, SapurV1A.0826s0010, SapurV1A.1818s0010, SapurV1A.2038s0010, SapurV1A.0139s0210, SapurV1A.0252s0150, SapurV1A.0544s0100, SapurV1A.1057s0010, SapurV1A.1578s0020, SapurV1A.2429s0020, SapurV1A.0484s0140, SapurV1A.0229s0250, SapurV1A.0690s0050, SapurV1A.0103s0310, SapurV1A.1107s0060, SapurV1A.0525s0180, SapurV1A.0885s0050, SapurV1A.0126s0070, SapurV1A.2087s0030, SapurV1A.0093s0290, SapurV1A.1374s0020, SapurV1A.0683s0010, SapurV1A.0532s0030, SapurV1A.0096s0120,
SapurV1A.0012s0110, SapurV1A.0086s0090, SapurV1A.0018s0470, SapurV1A.1139s0070, SapurV1A.0130s0400, SapurV1A.0198s0020, SapurV1A.0878s0080, SapurV1A.0123s0100, SapurV1A.1482s0030, SapurV1A.0167s0330, SapurV1A.6497s0010, SapurV1A.1076s0060, SapurV1A.4499s0020, SapurV1A.0050s0370, SapurV1A.0910s0150, SapurV1A.0835s0070, SapurV1A.7550s0010, SapurV1A.5720s0010, SapurV1A.0201s0040, SapurV1A.0297s0190, SapurV1A.0049s0100, SapurV1A.0084s0360, SapurV1A.1070s0030, SapurV1A.0858s0090, SapurV1A.0306s0010,
SapurV1A.0275s0040, SapurV1A.0124s0020, SapurV1A.0072s0480, SapurV1A.0108s0240, SapurV1A.0482s0140, SapurV1A.3049s0020, SapurV1A.0052s0410, SapurV1A.0271s0180, SapurV1A.0011s0230, SapurV1A.0857s0170, SapurV1A.0840s0040, SapurV1A.1386s0050, SapurV1A.3412s0010, SapurV1A.0457s0080, SapurV1A.1207s0010, SapurV1A.1030s0010, SapurV1A.2248s0020, SapurV1A.1164s0110, SapurV1A.0084s0470, SapurV1A.4328s0010, SapurV1A.0165s0140, SapurV1A.0449s0120, SapurV1A.0376s0160, SapurV1A.0764s0120, SapurV1A.0586s0060,
SapurV1A.0005s0720, SapurV1A.0393s0120, SapurV1A.0008s0730, SapurV1A.0385s0070, SapurV1A.1196s0060, SapurV1A.0278s0090, SapurV1A.0007s0500, SapurV1A.0921s0080, SapurV1A.5270s0010, SapurV1A.1900s0020, SapurV1A.0711s0070, SapurV1A.0415s0170, SapurV1A.0403s0300, SapurV1A.4198s0010, SapurV1A.0161s0020, SapurV1A.0321s0360, SapurV1A.0039s0710, SapurV1A.0286s0040, SapurV1A.5088s0010, SapurV1A.0802s0080, SapurV1A.0182s0090, SapurV1A.0023s0100, SapurV1A.0659s0120, SapurV1A.0021s0880, SapurV1A.5639s0010,
SapurV1A.0451s0190, SapurV1A.0544s0270, SapurV1A.0984s0100, SapurV1A.0332s0260, SapurV1A.0007s0370, SapurV1A.0113s0470, SapurV1A.0252s0220, SapurV1A.0023s1000, SapurV1A.2604s0010, SapurV1A.1256s0030, SapurV1A.0365s0240, SapurV1A.0634s0110, SapurV1A.4388s0010, SapurV1A.0110s0290, SapurV1A.0268s0200, SapurV1A.0347s0200, SapurV1A.0915s0050, SapurV1A.3234s0010, SapurV1A.0016s0710, SapurV1A.0306s0210, SapurV1A.0596s0220, SapurV1A.0722s0130, SapurV1A.0200s0040, SapurV1A.0135s0540, SapurV1A.0001s0410,
SapurV1A.0069s0430, SapurV1A.0230s0190, SapurV1A.1469s0030, SapurV1A.1249s0100, SapurV1A.0153s0450, SapurV1A.0047s0470, SapurV1A.0081s0260, SapurV1A.1186s0090, SapurV1A.1530s0040, SapurV1A.0090s0700, SapurV1A.0135s0110, SapurV1A.0011s0690, SapurV1A.2073s0010, SapurV1A.0630s0020, SapurV1A.0803s0040, SapurV1A.1197s0090, SapurV1A.0067s0160, SapurV1A.0750s0160, SapurV1A.0627s0010, SapurV1A.0012s0390, SapurV1A.1016s0040, SapurV1A.0829s0170, SapurV1A.0436s0110, SapurV1A.0144s0090, SapurV1A.0015s0440,
SapurV1A.0521s0100, SapurV1A.0009s0990, SapurV1A.1491s0070, SapurV1A.0102s0390, SapurV1A.0264s0030, SapurV1A.2114s0020, SapurV1A.0102s0120, SapurV1A.0242s0070, SapurV1A.0278s0140, SapurV1A.0643s0090, SapurV1A.1436s0080, SapurV1A.0729s0220, SapurV1A.0018s0320, SapurV1A.0772s0100, SapurV1A.0958s0090, SapurV1A.0118s0550, SapurV1A.1528s0020, SapurV1A.0821s0070, SapurV1A.0823s0170, SapurV1A.1604s0050, SapurV1A.5048s0010, SapurV1A.0647s0040, SapurV1A.2163s0010, SapurV1A.0371s0190, SapurV1A.4287s0010,
SapurV1A.0392s0130, SapurV1A.0045s0550, SapurV1A.0333s0130, SapurV1A.0077s0350, SapurV1A.0703s0140, SapurV1A.0795s0010, SapurV1A.1729s0050, SapurV1A.0345s0280, SapurV1A.0698s0030, SapurV1A.0593s0200, SapurV1A.2223s0030, SapurV1A.0059s0050, SapurV1A.0103s0050, SapurV1A.0515s0010, SapurV1A.0097s0120, SapurV1A.0525s0090, SapurV1A.0167s0100, SapurV1A.0003s0510, SapurV1A.0014s0560, SapurV1A.0340s0250, SapurV1A.0099s0330, SapurV1A.0045s0340, SapurV1A.0263s0270, SapurV1A.0845s0090, SapurV1A.4259s0020,
SapurV1A.0794s0040, SapurV1A.0147s0310, SapurV1A.0225s0130, SapurV1A.0402s0190, SapurV1A.0062s0400, SapurV1A.2968s0010, SapurV1A.0225s0070, SapurV1A.0097s0200, SapurV1A.0095s0140, SapurV1A.0453s0010, SapurV1A.1807s0040, SapurV1A.1243s0010, SapurV1A.0406s0270, SapurV1A.0108s0230, SapurV1A.0013s0060, SapurV1A.0597s0060, SapurV1A.0144s0070, SapurV1A.0206s0120, SapurV1A.0096s0360, SapurV1A.0274s0240, SapurV1A.2159s0010, SapurV1A.0281s0120, SapurV1A.0029s0060, SapurV1A.0737s0070, SapurV1A.0937s0030,
SapurV1A.0750s0070, SapurV1A.0595s0040, SapurV1A.0317s0140, SapurV1A.0146s0060, SapurV1A.0030s0460, SapurV1A.0009s0970, SapurV1A.1941s0030, SapurV1A.0149s0340, SapurV1A.0604s0100, SapurV1A.0054s0430, SapurV1A.0264s0480, SapurV1A.0905s0100, SapurV1A.0202s0200, SapurV1A.0404s0090, SapurV1A.0120s0150, SapurV1A.2176s0030, SapurV1A.0126s0220, SapurV1A.0720s0120, SapurV1A.0227s0150, SapurV1A.3472s0010, SapurV1A.0048s0660, SapurV1A.0060s0200, SapurV1A.0002s0880, SapurV1A.0299s0350, SapurV1A.0854s0060,
SapurV1A.0544s0130, SapurV1A.0008s1050, SapurV1A.0266s0200, SapurV1A.0036s0660, SapurV1A.0507s0250, SapurV1A.1912s0020, SapurV1A.0003s0190, SapurV1A.0093s0620, SapurV1A.0506s0140, SapurV1A.0005s0200, SapurV1A.0166s0260, SapurV1A.2048s0030, SapurV1A.0262s0270, SapurV1A.1909s0020, SapurV1A.0307s0040, SapurV1A.0080s0450, SapurV1A.0288s0120, SapurV1A.0332s0180, SapurV1A.0015s0090, SapurV1A.0008s0690, SapurV1A.0743s0040, SapurV1A.0404s0010, SapurV1A.3184s0010, SapurV1A.0255s0290, SapurV1A.3053s0030,
SapurV1A.0415s0220, SapurV1A.0632s0230, SapurV1A.0017s1040, SapurV1A.0006s0870, SapurV1A.1584s0050, SapurV1A.0098s0310, SapurV1A.2605s0010, SapurV1A.0058s0220, SapurV1A.0059s0170, SapurV1A.0378s0170, SapurV1A.0939s0050, SapurV1A.0011s0220, SapurV1A.0088s0770, SapurV1A.0011s0480, SapurV1A.0706s0150, SapurV1A.1510s0010, SapurV1A.0197s0200, SapurV1A.0308s0240, SapurV1A.1781s0030, SapurV1A.0302s0160, SapurV1A.1420s0040, SapurV1A.0014s0680, SapurV1A.1366s0100, SapurV1A.0125s0120, SapurV1A.0701s0170,
SapurV1A.0976s0060, SapurV1A.0206s0350, SapurV1A.1351s0040, SapurV1A.0080s0180, SapurV1A.0021s0390, SapurV1A.0061s0600, SapurV1A.0731s0050, SapurV1A.0395s0120, SapurV1A.0051s0400, SapurV1A.0452s0110, SapurV1A.0404s0260, SapurV1A.0880s0120, SapurV1A.2822s0020, SapurV1A.2389s0050, SapurV1A.3538s0020, SapurV1A.0255s0030, SapurV1A.0253s0360, SapurV1A.0220s0030, SapurV1A.0545s0110, SapurV1A.4286s0010, SapurV1A.0313s0090, SapurV1A.1229s0010, SapurV1A.0009s1230, SapurV1A.5628s0010, SapurV1A.3797s0010,
SapurV1A.0976s0130, SapurV1A.1038s0130, SapurV1A.5107s0020, SapurV1A.0055s0120, SapurV1A.0042s0390, SapurV1A.0740s0080, SapurV1A.1105s0100, SapurV1A.0449s0160, SapurV1A.0787s0110, SapurV1A.0266s0350, SapurV1A.0408s0060, SapurV1A.0029s0180, SapurV1A.1921s0040, SapurV1A.2389s0030, SapurV1A.0531s0080, SapurV1A.1150s0180, SapurV1A.0099s0010, SapurV1A.1309s0070, SapurV1A.0664s0120, SapurV1A.0819s0090, SapurV1A.2528s0010, SapurV1A.1204s0050, SapurV1A.1264s0080, SapurV1A.0084s0110, SapurV1A.0107s0400,
SapurV1A.1141s0020, SapurV1A.1239s0090, SapurV1A.2810s0010, SapurV1A.4211s0010, SapurV1A.0970s0030, SapurV1A.0005s1100, SapurV1A.0181s0200, SapurV1A.0643s0160, SapurV1A.0089s0500, SapurV1A.0594s0170, SapurV1A.0325s0050, SapurV1A.0013s0340, SapurV1A.0119s0330, SapurV1A.0453s0230, SapurV1A.0643s0210, SapurV1A.3235s0010, SapurV1A.0085s0310, SapurV1A.0243s0260, SapurV1A.0033s0730, SapurV1A.0865s0120, SapurV1A.0036s0300, SapurV1A.0003s0760, SapurV1A.0010s0800, SapurV1A.0011s0350, SapurV1A.1879s0010,
SapurV1A.0012s0750, SapurV1A.0967s0020, SapurV1A.0256s0080, SapurV1A.0981s0030, SapurV1A.0317s0060, SapurV1A.0861s0050, SapurV1A.0442s0260, SapurV1A.7637s0010, SapurV1A.1238s0080, SapurV1A.1121s0060, SapurV1A.0601s0140, SapurV1A.0269s0060, SapurV1A.0136s0370, SapurV1A.0096s0030, SapurV1A.0255s0200, SapurV1A.0607s0120, SapurV1A.0410s0070, SapurV1A.0134s0070, SapurV1A.0009s0740, SapurV1A.0154s0220, SapurV1A.1540s0080, SapurV1A.0149s0510, SapurV1A.0943s0090, SapurV1A.0733s0090, SapurV1A.0787s0010,
SapurV1A.0553s0100, SapurV1A.0295s0130, SapurV1A.1075s0010, SapurV1A.1320s0040, SapurV1A.0200s0350, SapurV1A.0430s0170, SapurV1A.1404s0020, SapurV1A.0629s0110, SapurV1A.1226s0010, SapurV1A.0169s0190, SapurV1A.1173s0020, SapurV1A.0024s0740, SapurV1A.0325s0240, SapurV1A.4388s0020, SapurV1A.1195s0030, SapurV1A.0033s0600, SapurV1A.0083s0040, SapurV1A.1923s0040, SapurV1A.0601s0130, SapurV1A.1982s0020, SapurV1A.0266s0080, SapurV1A.0015s0430, SapurV1A.0197s0340, SapurV1A.2637s0030, SapurV1A.4752s0020,
SapurV1A.0693s0030, SapurV1A.2948s0010, SapurV1A.0614s0200, SapurV1A.0825s0080, SapurV1A.0038s0640, SapurV1A.0187s0180, SapurV1A.1430s0050, SapurV1A.0962s0090, SapurV1A.0332s0210, SapurV1A.5245s0010, SapurV1A.2539s0020, SapurV1A.0247s0170, SapurV1A.0577s0040, SapurV1A.0663s0020, SapurV1A.0403s0150, SapurV1A.0391s0030, SapurV1A.0407s0210, SapurV1A.0414s0110, SapurV1A.0392s0170, SapurV1A.1544s0060, SapurV1A.2189s0020, SapurV1A.0227s0290, SapurV1A.0634s0030, SapurV1A.1199s0020, SapurV1A.1839s0060,
SapurV1A.0275s0090, SapurV1A.0285s0300, SapurV1A.0681s0050, SapurV1A.0536s0040, SapurV1A.0398s0030, SapurV1A.0470s0220, SapurV1A.1930s0010, SapurV1A.1212s0070, SapurV1A.0975s0030, SapurV1A.0284s0060, SapurV1A.0001s0760, SapurV1A.0075s0140, SapurV1A.1132s0060, SapurV1A.0032s0210, SapurV1A.0893s0010, SapurV1A.0057s0660, SapurV1A.0138s0190, SapurV1A.0484s0240, SapurV1A.0314s0140, SapurV1A.0061s0280, SapurV1A.0004s1040, SapurV1A.1796s0010, SapurV1A.1455s0050, SapurV1A.0005s1070, SapurV1A.0036s0190,
SapurV1A.0833s0060, SapurV1A.0149s0140, SapurV1A.0624s0140, SapurV1A.0246s0190, SapurV1A.0094s0170, SapurV1A.1284s0020, SapurV1A.0097s0140, SapurV1A.1573s0050, SapurV1A.0024s0590, SapurV1A.0230s0280, SapurV1A.1938s0010, SapurV1A.0690s0020, SapurV1A.0453s0020, SapurV1A.0038s0470, SapurV1A.3150s0010, SapurV1A.4741s0010, SapurV1A.0439s0010, SapurV1A.0050s0500, SapurV1A.0763s0070, SapurV1A.0076s0100, SapurV1A.6065s0010, SapurV1A.0014s1110, SapurV1A.0058s0550, SapurV1A.0123s0050, SapurV1A.0330s0250,
SapurV1A.1156s0020, SapurV1A.1877s0050, SapurV1A.1173s0120, SapurV1A.0016s1110, SapurV1A.0412s0140, SapurV1A.0871s0040, SapurV1A.3340s0010, SapurV1A.0288s0180, SapurV1A.1886s0030, SapurV1A.0560s0030, SapurV1A.0122s0100, SapurV1A.2732s0030, SapurV1A.0221s0010, SapurV1A.0527s0290, SapurV1A.0887s0100, SapurV1A.0427s0080, SapurV1A.0024s0490, SapurV1A.0167s0440, SapurV1A.0040s0030, SapurV1A.0644s0040, SapurV1A.1536s0010, SapurV1A.0092s0070, SapurV1A.0001s1900, SapurV1A.1621s0010, SapurV1A.0120s0110,
SapurV1A.1210s0030, SapurV1A.0332s0270, SapurV1A.0341s0110, SapurV1A.0076s0410, SapurV1A.0009s0700, SapurV1A.0148s0060, SapurV1A.0979s0010, SapurV1A.0068s0530, SapurV1A.0752s0130, SapurV1A.1132s0040, SapurV1A.1258s0030, SapurV1A.0840s0060, SapurV1A.0475s0040, SapurV1A.0350s0130, SapurV1A.0117s0270, SapurV1A.0102s0070, SapurV1A.0196s0380, SapurV1A.1064s0120, SapurV1A.0392s0080, SapurV1A.0131s0100, SapurV1A.2389s0020, SapurV1A.0482s0170, SapurV1A.0187s0110, SapurV1A.0430s0100, SapurV1A.0561s0150,
SapurV1A.0691s0120, SapurV1A.0147s0290, SapurV1A.0134s0430, SapurV1A.0031s0080, SapurV1A.0163s0190, SapurV1A.0487s0170, SapurV1A.1110s0050, SapurV1A.0266s0400, SapurV1A.0135s0180, SapurV1A.0052s0490, SapurV1A.0022s0660, SapurV1A.7396s0010, SapurV1A.0013s0960, SapurV1A.0910s0270, SapurV1A.0106s0170, SapurV1A.0913s0010, SapurV1A.0218s0070, SapurV1A.2555s0010, SapurV1A.0909s0010, SapurV1A.0586s0190, SapurV1A.0019s0760, SapurV1A.0205s0200, SapurV1A.0041s0740, SapurV1A.0529s0040, SapurV1A.0314s0170,
SapurV1A.1506s0020, SapurV1A.1086s0120, SapurV1A.2390s0040, SapurV1A.1631s0020, SapurV1A.0879s0040, SapurV1A.0029s0590, SapurV1A.0407s0120, SapurV1A.2004s0040, SapurV1A.0176s0350, SapurV1A.1401s0010, SapurV1A.0836s0040, SapurV1A.0277s0170, SapurV1A.0243s0490, SapurV1A.0453s0170, SapurV1A.0113s0230, SapurV1A.0185s0280, SapurV1A.0374s0140, SapurV1A.0092s0080, SapurV1A.0956s0010, SapurV1A.0477s0040, SapurV1A.0135s0340, SapurV1A.0077s0560, SapurV1A.2165s0010, SapurV1A.0022s0630, SapurV1A.1535s0050,
SapurV1A.0189s0320, SapurV1A.0070s0780, SapurV1A.0469s0010, SapurV1A.0779s0190, SapurV1A.0356s0200, SapurV1A.0792s0060, SapurV1A.0629s0130, SapurV1A.0937s0170, SapurV1A.0570s0160, SapurV1A.0233s0250, SapurV1A.0201s0180, SapurV1A.0372s0120, SapurV1A.1036s0040, SapurV1A.0617s0110, SapurV1A.0909s0120, SapurV1A.4643s0010, SapurV1A.0093s0040, SapurV1A.0798s0140, SapurV1A.0329s0140, SapurV1A.0021s0810, SapurV1A.0325s0060, SapurV1A.0486s0130, SapurV1A.0014s0620, SapurV1A.0150s0050, SapurV1A.1134s0070

Regulon: SapurV1A.0673s0120 targets
